3-deoxy-D-manno-octulosonate biosynthesis in Halothiobacillus neapolitanus c2

Class: Carbohydrate biosynthesis. Proteins placed by automatic annotation (unreviewed entries).

Sub-pathway: 3-deoxy-D-manno-octulosonate from D-ribulose 5-phosphate
Step 2 of 3: 3-deoxy-8-phosphooctulonate synthase (EC 2.5.1.55). Genes: kdsA (Hneap_0663, D0KYJ2)
  D-arabinose 5-phosphate + phosphoenolpyruvate + H2O = 3-deoxy-alpha-D-manno-2-octulosonate-8-phosphate + phosphate [RHEA:14053]
